Organism: Bos taurus

Receptors in cell-cell communication lists:
FLRT1: listed by ConnectomeDB2025; inferred from the human pair; PMID 26633812
FLRT2: listed by ConnectomeDB2025; inferred from the human pair; PMID 21673655, 26633812
FLRT3: listed by ConnectomeDB2025; inferred from the human pair; PMID 26633812
ROBO4: listed by ConnectomeDB2025; inferred from the human pair; PMID 21238923

Ligand: UNC5B